Organism: Microbacterium marinum. Proteins placed by automatic annotation (unreviewed entries).

Member: cytochrome-c oxidase (EC 7.1.1.9). Genes: BKA24_002303 (A0A7W7BU08)
  4 Fe(II)-[cytochrome c] + O2 + 8 H(+)(in) = 4 Fe(III)-[cytochrome c] + 2 H2O + 4 H(+)(out) [RHEA:11436]

Pathway: oxidative phosphorylation (energy metabolism) in Microbacterium marinum.
